Organism: Aegilops tauschii
Source: MapMan bin assignment (PLAZA 5.0)

Genes assigned to this bin (1):
- AET3Gv20850000

MapMan bin: DNA damage response > homologous recombination repair (HR) > single-strand annealing (SSA) pathway > protein factor (XRCC2)
Identifier: 14.3.8.3
Parent bin: DNA damage response > homologous recombination repair (HR) > single-strand annealing (SSA) pathway
